Organism: Albidovulum denitrificans. Proteins placed by automatic annotation (unreviewed entries).

Sub-pathway: L-cysteine from L-serine
Step 1 of 2: serine O-acetyltransferase (EC 2.3.1.30). Genes: LX70_01636 (A0A2S8SAG4)
  L-serine + acetyl-CoA = O-acetyl-L-serine + CoA [RHEA:24560]

Pathway: L-cysteine biosynthesis (amino-acid biosynthesis) in Albidovulum denitrificans.
